A KEGG organism pathway
Organism: Bacteriovorax stolpii (Prokaryotes > Bacteria > Bdellovibrionota > Bacteriovorax)
The steps and any description are KEGG's general ones. This genome's genes are matched to them by orthology.

Reaction sequence 1 (genes listed for only part of it)
1) D-Fructose 6-phosphate <=> D-Mannose 6-phosphate. D-Mannose 6-phosphate <=> D-Fructose 6-phosphate (R00772, EC 5.3.1.8). Catalysed by mannose-6-phosphate isomerase: C0V70_02790.
2) D-Mannose 6-phosphate <=> D-Mannose 1-phosphate. Reaction R01818. No gene is listed for this step.
3) D-Mannose 1-phosphate => GDP-mannose. GTP + D-Mannose 1-phosphate <=> Diphosphate + GDP-mannose (R00885, EC 2.7.7.13). Catalysed by mannose-1-phosphate guanylyltransferase: C0V70_06805.

Further reactions
* D-Fructose 6-phosphate => D-Fructose 1,6-bisphosphate. ATP + D-Fructose 6-phosphate <=> ADP + D-Fructose 1,6-bisphosphate (R00756, EC 2.7.1.11). Catalysed by 6-phosphofructokinase 1: pfkA (C0V70_16410).
* D-Fructose 1,6-bisphosphate <=> D-Glyceraldehyde 3-phosphate. D-Fructose 1,6-bisphosphate <=> Glycerone phosphate + D-Glyceraldehyde 3-phosphate (R01068, EC 4.1.2.13). Catalysed by fructose-bisphosphate aldolase, class II: C0V70_07365.
* D-Glyceraldehyde 3-phosphate <=> Glycerone phosphate (R01015, EC 5.3.1.1). Catalysed by triosephosphate isomerase (TIM): C0V70_02665.
* D-Fructose 1-phosphate <=> Glycerone phosphate + D-Glyceraldehyde (R02568, EC 4.1.2.13). Catalysed by fructose-bisphosphate aldolase, class II: C0V70_07365.
* D-Allose 6-phosphate <=> D-Allulose 6-phosphate (R09030, EC 5.3.1.6). Catalysed by ribose 5-phosphate isomerase B: rpiB (C0V70_16340).

This pathway is Fructose and mannose metabolism - Bacteriovorax stolpii.
KEGG pathway bsto00051
Class: Metabolism > Carbohydrate metabolism
